Formaldehyde degradation in Parasulfuritortus cantonensis

Class: One-carbon metabolism. Proteins placed by automatic annotation (unreviewed entries).

Sub-pathway: formate from formaldehyde (H(4)MPT route)
Step 3 of 5: methenyltetrahydromethanopterin cyclohydrolase (EC 3.5.4.27). Genes: mch (EZJ19_13575, A0A4R1B253)
  5,10-methenyl-5,6,7,8-tetrahydromethanopterin + H2O = N(5)-formyl-5,6,7,8-tetrahydromethanopterin + H(+) [RHEA:19053]
Step 4 of 5: formylmethanofuran--tetrahydromethanopterin N-formyltransferase (EC 2.3.1.101). Genes: fhcD (EZJ19_13605, A0A4V6NAW8)
  N-formylmethanofuran + 5,6,7,8-tetrahydromethanopterin + H(+) = N(5)-formyl-5,6,7,8-tetrahydromethanopterin + methanofuran [RHEA:18061]
